D-tagatose 6-phosphate degradation in Geobacillus kaustophilus HTA426

Class: Carbohydrate metabolism. Proteins placed by automatic annotation (unreviewed entries).

Sub-pathway: D-glyceraldehyde 3-phosphate and glycerone phosphate from D-tagatose 6-phosphate
Step 1 of 2: tagatose-6-phosphate kinase (EC 2.7.1.144). Genes: GK1839 (Q5KYW2)
  D-tagatofuranose 6-phosphate + ATP = D-tagatofuranose 1,6-bisphosphate + ADP + H(+) [RHEA:12420]
